Organism: Mus musculus (translated from human by orthology)

Regulation collected from pathway and interaction resources:
Bag1 inhibits [this gene product] [HPRD, SIGNOR, SPIKE; PMID 12724406, 16189514]
Smad7 (SMAD family member 7) activates [this gene product] [Lit-BM-17, NetPath, SIGNOR, SignaLink3, Wang; PMID 14718519, 23331499]
Lyn (Tyrosine-protein kinase Lyn) activates [this gene product] [HPRD, Lit-BM-17, MPPI, PhosphoPoint, SIGNOR; PMID 11517336]
Mapk14 (Mitogen-activated protein kinase 14) activates [this gene product] [SPIKE; PMID 11163539]
Signalling regulators without a cited paper, each activates [this gene product]: Calr [Wang]
Signalling regulators without a cited paper, each inhibits [this gene product]: Zfyve9 [Wang]
Atf4 (Cyclic AMP-dependent transcription factor ATF-4) induces transcription of [this gene product] [ExTRI, RegNetwork, SIGNOR, TRED, DoRothEA confidence D; PMID 12840028, 19564919, 23907468, 31226023]
Ddit3 (DDIT3 upstream open reading frame protein) induces transcription of [this gene product] [GEREDB, SIGNOR; PMID 15601821, 17652152, 31226023]
Ddit3 (DNA damage-inducible transcript 3 protein) induces transcription of [this gene product] [GEREDB, SIGNOR; PMID 15601821, 17652152, 31226023]
Atf3 (Cyclic AMP-dependent transcription factor ATF-3) induces transcription of [this gene product] [ExTRI, GEREDB, GOA; PMID 14729979, 22033410]
Gata2 (Endothelial transcription factor GATA-2) induces transcription of [this gene product] [DoRothEA-A, ENCODE-proximal, ORegAnno, PAZAR, DoRothEA confidence A; PMID 22951020]
Jun (Transcription factor Jun) induces transcription of [this gene product] [ENCODE-proximal, ExTRI, NTNU.Curated; PMID 15225883]
Tfeb induces transcription of [this gene product] [SIGNOR; PMID 32978159]
Binding partners, no direction known: Bcar1 [HPRD, SPIKE; PMID 16169070]; Ctbp2 [InnateDB, Lit-BM-17; PMID 21988832]; Cuedc2 [InnateDB, Lit-BM-17; PMID 18362886]; Hspa1a [HPRD, SPIKE; PMID 12724406, 16713569]; Hspa1b [HPRD, SPIKE; PMID 12724406, 16713569]; Kmt2a [HPRD, Lit-BM-17, MPPI; PMID 10490642]; Pou3f3 [HPRD, SPIKE; PMID 16169070]; Ppp1ca [BioGRID, HINT, HPRD, IntAct, Lit-BM-17, SPIKE, Wang; PMID 39459161, 26095357, 26100893, 29109149, 15231748, 12016208, 12724406, 16189514]; Ppp1r1a [HPRD, Lit-BM-17; PMID 11564868]; Rad21 [InnateDB, Lit-BM-17; PMID 22145905]; Tgfb1 [NetPath, Wang; PMID 14718519]; Tsn [HPRD, Lit-BM-17; PMID 10434033]

Target: Ppp1r15a
Identifier: P17564
Protein name: Protein phosphatase 1 regulatory subunit 15A